One subsystem of EMBL GEMs Chryseobacterium halperniae LMG 24401, a genome-scale metabolic model of Chryseobacterium halperniae LMG 24401: 3 reactions and 3 genes.
The model file names no subsystems; reactions are grouped by the subsystem or pathway that their identifiers have in BiGG, VMH, KEGG or MetaCyc, so a group may be only a fragment of its pathway.

1. Adenylate kinase (Inorganic triphosphate), EC 2.7.4.3
   AMP + Inorganic triphosphate ⇌ ADP + Diphosphate  (cytosol)
   Genes: WP_034966964.1

2. CTP synthase  NH3, EC 6.3.4.2
   ATP + Ammonium + UTP → ADP + CTP + 2 H+ + Phosphate  (cytosol)
   Genes: WP_034975724.1

3. 5-Methylcytosine aminohydrolase, EC 3.5.4.1
   H+ + H2O + 5-Methylcytosine ⇌ Ammonium + Thymine  (cytosol)
   Genes: WP_034973913.1

Subsystem: Nucleotide Metabolism